Galactose metabolism in Cladophialophora psammophila CBS 110553

Class: Carbohydrate metabolism. Proteins placed by automatic annotation (unreviewed entries).

Member: galactokinase (EC 2.7.1.6). Genes: A1O5_09152 (W9WT22)
  alpha-D-galactose + ATP = alpha-D-galactose 1-phosphate + ADP + H(+) [RHEA:13553]
Member: UDP-glucose--hexose-1-phosphate uridylyltransferase (EC 2.7.7.12). Genes: A1O5_12821 (W9VPI1)
  alpha-D-galactose 1-phosphate + UDP-alpha-D-glucose = alpha-D-glucose 1-phosphate + UDP-alpha-D-galactose [RHEA:13989]
Member: UDP-glucose 4-epimerase (EC 5.1.3.2). Genes: A1O5_10958 (W9WMX0)
  UDP-alpha-D-glucose = UDP-alpha-D-galactose [RHEA:22168]
